Organism: Pedobacter changchengzhani. Proteins placed by automatic annotation (unreviewed entries).

Sub-pathway: protoheme from protoporphyrin-IX
Step 1 of 1: protoporphyrin ferrochelatase (EC 4.98.1.1); coproporphyrin ferrochelatase (EC 4.99.1.9). Genes: hemH (EZJ43_02245, A0A4R5MQ17)
  heme b + 2 H(+) = protoporphyrin IX + Fe(2+) [RHEA:22584]
  Fe-coproporphyrin III + 2 H(+) = coproporphyrin III + Fe(2+) [RHEA:49572]

Pathway: protoheme biosynthesis (porphyrin-containing compound metabolism) in Pedobacter changchengzhani.
